A KEGG organism pathway
Organism: Streptomyces tabacisoli (Prokaryotes > Bacteria > Actinomycetota > Streptomyces)
Genes are placed on KEGG's reference pathway by orthology. The organism may not use every step.
Only part of this genome's gene assignments is listed here.

## Genes
* groL (ABII15_21320): chaperonin GroEL [K04077; EC 5.6.1.7]
* groL (ABII15_23225): chaperonin GroEL [K04077; EC 5.6.1.7]

This pathway is Integrated stress response (ISR) signaling pathway - Streptomyces tabacisoli.
KEGG pathway stac04156
Class: Cellular Processes > Cell growth and death
